Organism: Coffea canephora
Source: MapMan bin assignment (PLAZA 5.0)

Genes assigned to this bin (3):
- Cc01_g15500
- Cc01_g19480
- Cc06_g00170

MapMan bin: Cytoskeleton organisation > microfilament network > myosin microfilament-based motor protein activities > myosin adaptor protein (MadA)
Identifier: 20.2.4.4
Parent bin: Cytoskeleton organisation > microfilament network > myosin microfilament-based motor protein activities
